Root gravitropism

Organism: Populus trichocarpa
Source: Plant Reactome R-PTI-9928372; GO: gravitropism (GO:0009630)

Inferred computationally, by protein orthology, from the curated rice pathway; names of forms and residue numbers follow that pathway's proteins.

Parent pathway: Gravitropism under normal or artificial gravity environments
Sub-pathways:
- Starch biosynthesis
- Gravity sensing and statolith sedimentation
- Polar auxin transport
- Root angle formation: elongation and curvature response

Genes (sub-pathways included) (74): GXM3, LOC112326438, LOC18094446, LOC18095931, LOC18097047, LOC18098251, LOC18098343, LOC18098678, LOC18098883, LOC18100061, LOC18100289, LOC18104243, LOC18107295, LOC18108361, LOC18111132, LOC7454423, LOC7454948, LOC7455034, LOC7455231, LOC7455267, LOC7455379, LOC7455795, LOC7455998, LOC7456025, LOC7456364, LOC7456676, LOC7458552, LOC7459217, LOC7459792, LOC7460270, LOC7463049, LOC7464092, LOC7464319, LOC7464543, LOC7466075, LOC7467032, LOC7467181, LOC7468058, LOC7468417, LOC7468447, LOC7468985, LOC7469083, LOC7470001, LOC7473899, LOC7475519, LOC7476777, LOC7477625, LOC7477763, LOC7477824, LOC7478823, LOC7479050, LOC7479078, LOC7479666, LOC7479731, LOC7479881, LOC7482159, LOC7482898, LOC7484052, LOC7485540, LOC7486361, LOC7487520, LOC7487835, LOC7488392, LOC7488408, LOC7491126, LOC7491174, LOC7491408, LOC7494249, LOC7494695, LOC7495478, LOC7495978, LOC7496131, PRX26, Potri.012G024700.v4.1
Oryza sativa Japonica Group genes: CPK13, CPK5, RBOHE, RBOHF